Reactions with no subsystem in Roseovarius halotolerans CECT 8110
Subsystem of EMBL GEMs Roseovarius halotolerans CECT 8110, a genome-scale metabolic model of Roseovarius halotolerans CECT 8110. It holds 19 reactions and 12 genes.

- NAD+ + 1-Propanol <=> H+ + NADH + Propanal in the cytosol. Alcohol dehydrogenase (propanol) (EC 1.1.1.202), encoded by WP_085818399.1.
- Arsenate + Reduced thioredoxin => Arsenite + H2O + Oxidized thioredoxin in the cytosol. Arsenate reductase (thioredoxin) (EC 1.20.4.4), encoded by WP_085818663.1.
- (S)-3-Hydroxydodecanoyl-CoA <=> H2O + Trans Dodec 2 enoyl CoA in the cytosol. 3 hydroxyacyl CoA dehydratase  3 hydroxydodecanoyl CoA, encoded by WP_085818916.1.
- Glutaredoxin (oxidized) + 2 Reduced glutathione => Glutaredoxin (reduced) + Oxidized glutathione in the cytosol. Glutaredoxin reductase (EC 1.8.4.2), encoded by WP_085817672.1.
- 2 Reduced glutathione + S-Sulfo-L-cysteine <=> L-Cysteine + Oxidized glutathione + H+ + Sulfite in the cytosol. SCYSSL, no gene assigned.
- 0.000215957 10-Formyltetrahydrofolate + 0.497466 L-Alanine + 0.000215957 S-Adenosyl-L-methionine + 0.286451 L-Arginine + 0.233442 L-Asparagine + 0.233442 L-Aspartate + 52.4155 ATP + 0.00504062 Calcium + 0.00504062 Chloride + 0.000557809 CoA + 9.68419e-05 Co2+ + 0.129292 CTP + 0.000686609 Cu2+ + 0.0886878 L-Cysteine + 0.0253397 DATP + 0.0261638 DCTP + 0.0261638 DGTP + 0.0253397 DTTP + 0.000215957 FAD + 0.00650293 Fe2+ + 0.00756142 Fe3+ + 0.254849 L-Glutamine + 0.254849 L-Glutamate + 0.59329 Glycine + 0.208303 GTP + 47.0666 H2O + 0.0917461 L-Histidine + 0.281354 L-Isoleucine + 0.189029 Potassium + 0.436303 L-Leucine + 0.332324 L-Lysine + 0.148832 L-Methionine + 0.00840103 Magnesium + 0.000215957 5,10-Methylenetetrahydrofolate + 0.000669178 Mn2+ + 9.68419e-05 Menaquinol 8 + 0.00177318 NAD+ + 0.000432883 NADP+ + 0.179414 L-Phenylalanine + 0.214074 L-Proline + 0.000215957 Pyridoxal 5'-phosphate + 0.000215957 Riboflavin + 0.208977 L-Serine + 0.004201 Sulfate + 0.000215957 5,6,7,8-Tetrahydrofolate + 0.000215957 Thiamine diphosphate + 0.245675 L-Threonine + 0.0550478 L-Tryptophan + 0.133541 L-Tyrosine + 0.0968419 Undecaprenyl-diphospho-N-acetylmuramoyl-(N-acetylglucosamine)-L-ala-D-glu-meso-2,6-diaminopimeloyl-D-ala-D-ala + 0.139553 UTP + 0.409798 L-Valine + 0.000330231 Zinc => 52.2462 ADP + 52.2462 H+ + 52.242 Phosphate + 0.749462 Diphosphate in the cytosol. Biomass reaction, no gene assigned.
- Acetoacetyl-CoA + H+ + NADH <=> NAD+ + S 3 Hydroxybutyryl CoA in the cytosol. 3 hydroxyacyl CoA dehydrogenase  acetoacetyl CoA, encoded by WP_085817066.1.
- S 3 Hydroxybutyryl CoA <=> Crotonoyl-CoA + H2O in the cytosol. 3 hydroxyacyl CoA dehydratase  3 hydroxybutanoyl CoA, encoded by WP_085818916.1.
- 3-Oxohexanoyl-CoA + CoA => Acetyl-CoA + Butanoyl-CoA in the cytosol. 3-ketoacyl-CoA thiolase (EC 2.3.1.9), encoded by WP_085817204.1 or WP_085818792.1.
- Acetoacetyl-CoA + Acetyl-CoA + H2O => CoA + H+ + Hydroxymethylglutaryl CoA in the cytosol. Hydroxymethylglutaryl CoA synthase (ir) (EC 2.3.3.10), no gene assigned.
- 3-Oxooctanoyl-CoA + CoA => Acetyl-CoA + Hexanoyl-CoA (n-C6:0CoA) in the cytosol. 3-ketoacyl-CoA thiolase (EC 2.3.1.9), encoded by WP_085817204.1.
- 3-Oxodecanoyl-CoA + CoA => Acetyl-CoA + Octanoyl-CoA (n-C8:0CoA) in the cytosol. 3-ketoacyl-CoA thiolase (EC 2.3.1.9), encoded by WP_085817204.1.
- 3-Oxododecanoyl-CoA + CoA => Acetyl-CoA + Decanoyl-CoA (n-C10:0CoA) in the cytosol. 3-ketoacyl-CoA thiolase (EC 2.3.1.9), encoded by WP_085817204.1.
- 3-Oxotetradecanoyl-CoA + CoA => Acetyl-CoA + Dodecanoyl-CoA (n-C12:0CoA) in the cytosol. 3-ketoacyl-CoA thiolase (EC 2.3.1.9), encoded by WP_085817204.1.
- 3-Oxohexadecanoyl-CoA + CoA => Acetyl-CoA + Tetradecanoyl-CoA (n-C14:0CoA) in the cytosol. 3-ketoacyl-CoA thiolase (EC 2.3.1.9), encoded by WP_085817204.1.
- H+ + NADH + O2 => Hydrogen peroxide + NAD+ in the cytosol. NADH oxidase (EC 1.6.3.3), encoded by WP_085816916.1 and WP_085819213.1.
- 3-Phospho-D-glyceroyl phosphate + ADP <=> 3-Phospho-D-glycerate + ATP in the cytosol. Phosphoglycerate kinase, encoded by WP_085818019.1.
- 3-Phospho-D-glycerate <=> D-Glycerate 2-phosphate in the cytosol. Phosphoglycerate mutase (EC 5.4.2.12), encoded by WP_085817321.1.
- L-Glutamate + N-Succinyl-2-L-amino-6-oxoheptanedioate => 2-Oxoglutarate + N-Succinyl-LL-2,6-diaminoheptanedioate in the cytosol. Succinyldiaminopimelate transaminase (EC 2.6.1.17), encoded by WP_085817786.1.

Genes: WP_085818399.1, WP_085818663.1, WP_085818916.1, WP_085817672.1, WP_085817066.1, WP_085817204.1, WP_085818792.1, WP_085816916.1, WP_085819213.1, WP_085818019.1, WP_085817321.1, WP_085817786.1